Adoxophyes honmai NPV ADN001

Carbohydrate-active enzymes of this genome, by CAZy family (locus or protein name [GenBank protein]).
Taxonomy ID: 224399
Lineage: Viruses; dsDNA viruses, no RNA stage; Baculoviridae; Alphabaculovirus
GlycosylTransferases (GT) in 2 proteins; Carbohydrate-Binding Modules (CBM) in 2 proteins

GT1
  UDP-Glc: ecdysteroid glucosyltransferase [BAC67373.1]
GT8
  P13-like protein [BAC67338.1]
CBM14
  ORF [BAC67272.1]
  VP91 [BAC67317.1]